# Bacterial secretion system - Planctopirus ephydatiae
KEGG pathway peh03070
Organism: Planctopirus ephydatiae (Prokaryotes > Bacteria > Planctomycetota > Planctopirus)
Derived from the reference map by orthology, which does not show that the pathway is active here.
Class: Environmental Information Processing > Membrane transport

[Genes]
* Spb1_08620: Outer membrane efflux protein [K12340]
* Spb1_35720: Outer membrane efflux protein [K12340]
* Spb1_38180: outer membrane channel protein [K12340]
* epsF_2 (Spb1_09200): Type II secretion system protein F [K02455]
* epsF_8 (Spb1_41050): Type II secretion system protein F [K02455]
* Spb1_41060: type IV pilin biogenesis protein [K02455]
* xcpT_20 (Spb1_36510): Type II secretion system protein G precursor [K02456]
* Spb1_00750: hypothetical protein [K02457]
* Spb1_00760: hypothetical protein [K02458]
* xpsE_1 (Spb1_07240): Type II secretion system protein E [K02454; EC 7.4.2.8]
* gspE_2 (Spb1_41040): Putative type II secretion system protein E [K02454; EC 7.4.2.8]
* Spb1_20040: bifunctional preprotein translocase subunit SecD/SecF [K12257]
* Spb1_12100: preprotein translocase subunit SecE [K03073]
* Spb1_28700: preprotein translocase subunit SecG [K03075]
* secY (Spb1_12710): Protein translocase subunit SecY [K03076]
* Spb1_20030: preprotein translocase subunit YajC [K03210]
* yidC (Spb1_25620): Membrane protein insertase YidC [K03217]
* Spb1_31520: preprotein translocase subunit SecA [K03070; EC 7.4.2.8]
* ftsY (Spb1_07090): Signal recognition particle receptor FtsY [K03110]
* ffh (Spb1_09430): Signal recognition particle protein [K03106; EC 3.6.5.4]
* Spb1_34860: twin arginine translocase protein
* Spb1_34870: twin arginine translocase protein
* tatC2 (Spb1_34380): Sec-independent protein translocase protein TatCy [K03118]
